Pathway: Styrene degradation - Allomuricauda ruestringensis
KEGG pathway mrs00643
Organism: Allomuricauda ruestringensis (Prokaryotes > Bacteria > Bacteroidota > Flagellimonas)
Genes are placed on KEGG's reference pathway by orthology. The organism may not use every step.
Class: Metabolism > Xenobiotics biodegradation and metabolism

[Reactions]
* Homogentisate => 4-Maleylacetoacetate. Homogentisate + Oxygen <=> 4-Maleylacetoacetate (R02519, EC 1.13.11.5). Catalysed by homogentisate 1,2-dioxygenase: Murru_1827.
* 4-Fumarylacetoacetate => Fumarate + Acetoacetate. Acetoacetate + Fumarate <=> 4-Fumarylacetoacetate + H2O (R01364, EC 3.7.1.2). Catalysed by fumarylacetoacetase: Murru_1826.
* Acrylamide => Acrylic acid. Acrylic acid + Ammonia <=> Acrylamide + H2O (R05551, EC 3.5.1.4). Catalysed by amidase: Murru_2209.
* 2-Phenylacetamide => Phenylacetic acid. 2-Phenylacetamide + H2O <=> Phenylacetic acid + Ammonia (R02540, EC 3.5.1.4). Catalysed by amidase: Murru_2209.
